Organism: Oleiagrimonas soli. Proteins placed by automatic annotation (unreviewed entries).

Sub-pathway: adenosylcobalamin from cob(II)yrinate a,c-diamide
Step 2 of 7: corrinoid adenosyltransferase (EC 2.5.1.17). Genes: LF63_0112360 (A0A099CVL5)
  2 cob(II)yrinate a,c diamide + reduced [electron-transfer flavoprotein] + 2 ATP = 2 adenosylcob(III)yrinate a,c-diamide + 2 triphosphate + oxidized [electron-transfer flavoprotein] + 3 H(+) [RHEA:11528]
  2 cob(II)alamin + reduced [electron-transfer flavoprotein] + 2 ATP = 2 adenosylcob(III)alamin + 2 triphosphate + oxidized [electron-transfer flavoprotein] + 3 H(+) [RHEA:28671]

Sub-pathway: precorrin-2 from uroporphyrinogen III
Step 1 of 1: uroporphyrinogen-III C-methyltransferase (EC 2.1.1.107); precorrin-2 dehydrogenase (EC 1.3.1.76); sirohydrochlorin ferrochelatase (EC 4.99.1.4). Genes: cysG (LF63_0104360, A0A099CYC0)
  uroporphyrinogen III + 2 S-adenosyl-L-methionine = precorrin-2 + 2 S-adenosyl-L-homocysteine + H(+) [RHEA:32459]
  precorrin-2 + NAD(+) = sirohydrochlorin + NADH + 2 H(+) [RHEA:15613]
  siroheme + 2 H(+) = sirohydrochlorin + Fe(2+) [RHEA:24360]

Pathway: adenosylcobalamin biosynthesis (cofactor biosynthesis) in Oleiagrimonas soli.
